# Aminoacyl-tRNA biosynthesis - Pandoraea oxalativorans
KEGG pathway pox00970
Organism: Pandoraea oxalativorans (Prokaryotes > Bacteria > Betaproteobacteria > Pandoraea)
Derived from the reference map by orthology, which does not show that the pathway is active here.
Class: Genetic Information Processing > Translation

Reactions:
  L-Tyrosine => L-Tyrosyl-tRNA(Tyr). ATP + L-Tyrosine + tRNA(Tyr) <=> AMP + Diphosphate + L-Tyrosyl-tRNA(Tyr) (R02918, EC 6.1.1.1). Catalysed by tyrosyl-tRNA synthetase: MB84_08965.
  L-Alanine => L-Alanyl-tRNA. ATP + L-Alanine + tRNA(Ala) <=> AMP + Diphosphate + L-Alanyl-tRNA (R03038, EC 6.1.1.7). Catalysed by alanyl-tRNA synthetase: MB84_20970.
  L-Arginine => L-Arginyl-tRNA(Arg). ATP + L-Arginine + tRNA(Arg) <=> AMP + Diphosphate + L-Arginyl-tRNA(Arg) (R03646, EC 6.1.1.19). Catalysed by arginyl-tRNA synthetase: MB84_06730.
  L-Asparaginyl-tRNA(Asn) => L-Aspartyl-tRNA(Asn). L-Asparaginyl-tRNA(Asn) + L-Glutamate + Orthophosphate + ADP <=> L-Aspartyl-tRNA(Asn) + L-Glutamine + ATP + H2O (R04212, EC 6.3.5.6). Catalysed by aspartyl-tRNA(Asn)/glutamyl-tRNA(Gln) amidotransferase subunit A: MB84_05485, MB84_21635; aspartyl-tRNA(Asn)/glutamyl-tRNA(Gln) amidotransferase subunit B: gatB (MB84_05495); aspartyl-tRNA(Asn)/glutamyl-tRNA(Gln) amidotransferase subunit C: MB84_05480.
  L-Cysteine => L-Cysteinyl-tRNA(Cys). ATP + L-Cysteine + tRNA(Cys) <=> AMP + Diphosphate + L-Cysteinyl-tRNA(Cys) (R03650, EC 6.1.1.16). Catalysed by cysteinyl-tRNA synthetase: MB84_13930.
  L-Glutamine => Glutaminyl-tRNA. ATP + L-Glutamine + tRNA(Gln) <=> AMP + Diphosphate + Glutaminyl-tRNA (R03652, EC 6.1.1.18). Catalysed by glutaminyl-tRNA synthetase: MB84_13045.
  Glutaminyl-tRNA => L-Glutamyl-tRNA(Gln). Glutaminyl-tRNA + L-Glutamate + Orthophosphate + ADP <=> L-Glutamyl-tRNA(Gln) + L-Glutamine + ATP + H2O (R03905, EC 6.3.5.7). Catalysed by aspartyl-tRNA(Asn)/glutamyl-tRNA(Gln) amidotransferase subunit A: MB84_05485, MB84_21635; aspartyl-tRNA(Asn)/glutamyl-tRNA(Gln) amidotransferase subunit B: gatB; aspartyl-tRNA(Asn)/glutamyl-tRNA(Gln) amidotransferase subunit C: MB84_05480.
  Glycine => Glycyl-tRNA(Gly). ATP + Glycine + tRNA(Gly) <=> AMP + Diphosphate + Glycyl-tRNA(Gly) (R03654, EC 6.1.1.14). Catalysed by glycyl-tRNA synthetase alpha chain: MB84_01080; glycyl-tRNA synthetase beta chain: MB84_01085.
  L-Histidine => L-Histidyl-tRNA(His). ATP + L-Histidine + tRNA(His) <=> AMP + Diphosphate + L-Histidyl-tRNA(His) (R03655, EC 6.1.1.21). Catalysed by histidyl-tRNA synthetase: MB84_14165.
  L-Isoleucine => L-Isoleucyl-tRNA(Ile). ATP + L-Isoleucine + tRNA(Ile) <=> AMP + Diphosphate + L-Isoleucyl-tRNA(Ile) (R03656, EC 6.1.1.5). Catalysed by isoleucyl-tRNA synthetase: MB84_24035.
  L-Leucine => L-Leucyl-tRNA. ATP + L-Leucine + tRNA(Leu) <=> AMP + Diphosphate + L-Leucyl-tRNA (R03657, EC 6.1.1.4). Catalysed by leucyl-tRNA synthetase: MB84_01220.
  L-Lysine => L-Lysyl-tRNA. ATP + L-Lysine + tRNA(Lys) <=> AMP + Diphosphate + L-Lysyl-tRNA (R03658, EC 6.1.1.6). Catalysed by lysyl-tRNA synthetase, class II: MB84_13315.
  L-Methionine => L-Methionyl-tRNA. ATP + L-Methionine + tRNA(Met) <=> AMP + Diphosphate + L-Methionyl-tRNA (R03659, EC 6.1.1.10). Catalysed by methionyl-tRNA synthetase: MB84_11000.
  L-Methionyl-tRNA + 10-Formyltetrahydrofolate <=> Tetrahydrofolate + N-Formylmethionyl-tRNA (R03940, EC 2.1.2.9). Catalysed by methionyl-tRNA formyltransferase: MB84_05235.
  L-Phenylalanine => L-Phenylalanyl-tRNA(Phe). ATP + L-Phenylalanine + tRNA(Phe) <=> AMP + Diphosphate + L-Phenylalanyl-tRNA(Phe) (R03660, EC 6.1.1.20). Catalysed by phenylalanyl-tRNA synthetase alpha chain: MB84_19220; phenylalanyl-tRNA synthetase beta chain: MB84_19215.
  L-Proline => L-Prolyl-tRNA(Pro). ATP + L-Proline + tRNA(Pro) <=> AMP + Diphosphate + L-Prolyl-tRNA(Pro) (R03661, EC 6.1.1.15). Catalysed by prolyl-tRNA synthetase: MB84_01460.
  L-Serine => L-Seryl-tRNA(Ser). ATP + L-Serine + tRNA(Ser) <=> AMP + Diphosphate + L-Seryl-tRNA(Ser) (R03662, EC 6.1.1.11). Catalysed by seryl-tRNA synthetase: MB84_11190.
  L-Threonine => L-Threonyl-tRNA(Thr). ATP + L-Threonine + tRNA(Thr) <=> AMP + Diphosphate + L-Threonyl-tRNA(Thr) (R03663, EC 6.1.1.3). Catalysed by threonyl-tRNA synthetase: MB84_19240.
  L-Tryptophan => L-Tryptophanyl-tRNA(Trp). ATP + L-Tryptophan + tRNA(Trp) <=> AMP + Diphosphate + L-Tryptophanyl-tRNA(Trp) (R03664, EC 6.1.1.2). Catalysed by tryptophanyl-tRNA synthetase: MB84_04395, MB84_13440.
  L-Valine => L-Valyl-tRNA(Val). ATP + L-Valine + tRNA(Val) <=> AMP + Diphosphate + L-Valyl-tRNA(Val) (R03665, EC 6.1.1.9). Catalysed by valyl-tRNA synthetase: MB84_20925.
  L-Aspartate => L-Aspartyl-tRNA(Asp). tRNA(Asp) + L-Aspartate + ATP <=> L-Aspartyl-tRNA(Asp) + Diphosphate + AMP (R05577, EC 6.1.1.12). Catalysed by aspartyl-tRNA synthetase: MB84_08820.
  L-Glutamate => L-Glutamyl-tRNA(Glu). tRNA(Glu) + L-Glutamate + ATP <=> L-Glutamyl-tRNA(Glu) + Diphosphate + AMP (R05578, EC 6.1.1.17). Catalysed by glutamyl-tRNA synthetase: MB84_13890.
  L-Serine => L-Seryl-tRNA(Sec). ATP + L-Serine + tRNA(Sec) <=> AMP + Diphosphate + L-Seryl-tRNA(Sec) (R08218, EC 6.1.1.11). Catalysed by seryl-tRNA synthetase: MB84_11190.
  L-Seryl-tRNA(Sec) => L-Selenocysteinyl-tRNA(Sec). L-Seryl-tRNA(Sec) + Selenophosphoric acid <=> L-Selenocysteinyl-tRNA(Sec) + Orthophosphate (R08219, EC 2.9.1.1). Catalysed by L-seryl-tRNA(Ser) seleniumtransferase: MB84_12330.

Other genes on the map:
  MB84_01745: tRNA-Ala [K14218]
  MB84_03220: tRNA-Ala [K14218]
  MB84_09590: tRNA-Ala [K14218]
  MB84_23150: tRNA-Ala [K14218]
  MB84_03575: tRNA-Ala [K14218]
  MB84_02200: tRNA-Ala [K14218]
  MB84_19415: tRNA-Ala [K14218]
  MB84_22250: tRNA-Ala [K14218]
  MB84_22525: tRNA-Arg [K14219]
  MB84_22530: tRNA-Arg [K14219]
  MB84_23415: tRNA-Arg [K14219]
  MB84_21075: tRNA-Arg [K14219]
  MB84_03820: tRNA-Arg [K14219]
  MB84_00265: tRNA-Asn [K14220]
  MB84_00270: tRNA-Asn [K14220]
  MB84_18415: tRNA-Asp [K14221]
  MB84_19400: tRNA-Asp [K14221]
  MB84_19405: tRNA-Asp [K14221]
  MB84_00025: tRNA-Cys [K14222]
  MB84_07365: tRNA-Gln [K14223]
  MB84_02195: tRNA-Glu [K14224]
  MB84_22245: tRNA-Glu [K14224]
  MB84_19410: tRNA-Glu [K14224]
  MB84_00030: tRNA-Gly [K14225]
  MB84_00035: tRNA-Gly [K14225]
  MB84_00670: tRNA-Gly [K14225]
  MB84_03120: tRNA-Gly [K14225]
  MB84_14445: tRNA-His [K14226]
  MB84_01750: tRNA-Ile [K14227]
  MB84_23155: tRNA-Ile [K14227]
  MB84_09585: tRNA-Ile [K14227]
  MB84_03225: tRNA-Ile [K14227]
  MB84_10570: tRNA-Leu [K14228]
  MB84_04715: tRNA-Leu [K14228]
  MB84_13510: tRNA-Leu [K14228]
  MB84_14785: tRNA-Leu [K14228]
  MB84_14805: tRNA-Leu [K14228]
  MB84_24690: tRNA-Leu [K14228]
  MB84_18655: tRNA-Leu [K14228]
  MB84_30550: tRNA-Lys [K14229]
  MB84_14615: tRNA-Lys [K14229]
  MB84_14625: tRNA-Lys [K14229]
  MB84_14620: tRNA-Lys [K14229]
  MB84_12615: tRNA-Lys [K14229]
  MB84_14365: tRNA-Met [K14230]
  MB84_23185: tRNA-Met [K14230]
  MB84_00895: tRNA-Met [K14230]
  MB84_20805: tRNA-Met [K14230]
  MB84_05265: tRNA-Phe [K14231]
  MB84_21195: tRNA-Pro [K14232]
  MB84_01500: tRNA-Pro [K14232]
  MB84_19040: tRNA-Pro [K14232]
  MB84_11195: tRNA-Ser [K14233]
  MB84_13955: tRNA-Ser [K14233]
  MB84_19685: tRNA-Ser [K14233]
  MB84_09375: tRNA-Ser [K14233]
  MB84_03115: tRNA-Thr [K14234]
  MB84_02410: tRNA-Thr [K14234]
  MB84_21725: tRNA-Thr [K14234]
  MB84_03105: tRNA-Trp [K14235]
  MB84_03125: tRNA-Tyr [K14236]
  MB84_21440: tRNA-Val [K14237]
  MB84_19245: tRNA-Val [K14237]
  MB84_06325: tRNA-Val [K14237]
  MB84_18420: tRNA-Val [K14237]
  MB84_12340: tRNA-Sec [K14238]
